One subsystem of AGORA2 Photobacterium damselae subsp damselae CIP 102761, a genome-scale metabolic model of Photobacterium damselae subsp damselae CIP 102761, version 2.01: 3 reactions and 1 gene.
Reactions are grouped by the subsystem they have in other AGORA2 strains.

1. Myo-Inositol 1-Phosphatase, EC 3.1.3.25
   H2O + 1D-myo-inositol 1-phosphate(2-) => myo-inositol + phosphate  (cytoplasm)
   Genes: VDA_RS09700

2. Myo-Inositol 3-Phosphatase, EC 3.1.3.25
   H2O + 1D-myo-inositol 3-phosphate(2-) => myo-inositol + phosphate  (cytoplasm)
   Genes: VDA_RS09700

3. Myo-Inositol 4-Phosphatase, EC 3.1.3.25
   H2O + 1D-myo-inositol 4-phosphate(2-) => myo-inositol + phosphate  (cytoplasm)
   Genes: VDA_RS09700

Subsystem: Inositol phosphate metabolism